Citric acid cycle in Lachnospiraceae nov ERR1203952
Subsystem of AGORA2 Lachnospiraceae nov ERR1203952, a genome-scale metabolic model of Lachnospiraceae nov ERR1203952, version 2.01. It holds 6 reactions and 4 genes.
Reactions are grouped by the subsystem they have in other AGORA2 strains.

1. fumarate reductase, EC 1.3.99.1
   Fumarate + Menaquinol 8 → Menaquinone 8 + Succinate  (cytoplasm)

2. fumarate reductase, EC 1.3.99.1
   2-Demethylmenaquinol 8 + Fumarate → 2-Demethylmenaquinone 8 + Succinate  (cytoplasm)

3. fumarate reductase, EC 1.3.99.1
   Fumarate + Ubiquinol-8 → Ubiquinone-8 + Succinate  (cytoplasm)

4. Fumarase, EC 4.2.1.2
   Fumarate + Water ⇌ L-malate  (cytoplasm)
   Genes: ERR1203952.contigs.RAST.CDS.2044 or ERR1203952.contigs.RAST.CDS.2045

5. Oxaloacetate synthase, reversible, EC 2.3.3.1, 2.3.3.3, 4.1.3.7
   Citrate + Coenzyme A + proton ⇌ Acetyl-CoA + Water + Oxaloacetate  (cytoplasm)
   Genes: ERR1203952.contigs.RAST.CDS.2019

6. phosphoenolpyruvate carboxykinase, EC 4.1.1.49
   ATP + Oxaloacetate ⇌ ADP + Carbon dioxide + Phosphoenolpyruvate  (cytoplasm)
   Genes: ERR1203952.contigs.RAST.CDS.2700

Genes: ERR1203952.contigs.RAST.CDS.2044, ERR1203952.contigs.RAST.CDS.2045, ERR1203952.contigs.RAST.CDS.2019, ERR1203952.contigs.RAST.CDS.2700